Organism: Trichophyton rubrum CBS 118892. Proteins placed by automatic annotation (unreviewed entries).

Other members. Genes: TERG_07558 (F2SYA0)

Pathway: protein lipoylation via exogenous pathway (protein modification) in Trichophyton rubrum CBS 118892.
